Organism: Neisseria subflava NJ9703
Category: Metabolite Pathway / Metabolic
Propagated by homology from SMP0002112

Summary
L-lyxose is a sugar and a monosaccharide containing five carbon atoms and aldehyde group. Wild-type E.coli can't utilize L-lyxose as its source of carbon and energy. In mutated E.coli, it can metabolize l-lyxose through utilization of enzymes of the rhamnose, arabinose and 2,3-diketo-L-gulonate systems. β-L-lyxopyranose enter cell by L-rhamnose-proton symporter, then convert to l-xylulose by L-rhamnose isomerase. L-xylulose is further metabolized to L-xylulose-5-phosphate with energy ATP. Putative L-ribulose-5-phosphate 3-epimerase can convert L-xylulose -5-phosphate to L-ribulose 5-phosphate, and L-ribulose 5-phosphate 4-epimerase can catalyze L-ribulose 5-phosphate to xylulose 5-phosphate for further pentose phosphate.

Proteins
Membrane protein; Inositol monophosphatase; Glutamate-1-semialdehyde 2,1-aminomutase; Inorganic pyrophosphatase

Genes in the diagram
NEISUBOT_03034, NEISUBOT_03176, hemL, ppa, NEISUBOT_05070

Compounds and other labels in the diagram
Adenosine diphosphate; Adenosine triphosphate; Hydrogen Ion;  L-ribulose 5-phosphate; L-xylulose; L-xylulose -5-phosphate; Phosphate; Protein; Xylulose 5-phosphate; β-L-lyxopyranose

Pathway: L-Lyxose Degradation (SMP0532273)